Organism: Candidatus Finniella inopinata. Proteins placed by automatic annotation (unreviewed entries).

Sub-pathway: ADP-L-glycero-beta-D-manno-heptose from D-glycero-beta-D-manno-heptose 7-phosphate
Step 1 of 4: D-glycero-beta-D-manno-heptose-7-phosphate kinase (EC 2.7.1.167); D-glycero-beta-D-manno-heptose 1-phosphate adenylyltransferase (EC 2.7.7.70). Genes: rfaE1 (EQU50_00910, A0A4Q7DKB6)
  D-glycero-beta-D-manno-heptose 7-phosphate + ATP = D-glycero-beta-D-manno-heptose 1,7-bisphosphate + ADP + H(+) [RHEA:27473]
  D-glycero-beta-D-manno-heptose 1-phosphate + ATP + H(+) = ADP-D-glycero-beta-D-manno-heptose + diphosphate [RHEA:27465]

Pathway: ADP-L-glycero-beta-D-manno-heptose biosynthesis (nucleotide-sugar biosynthesis) in Candidatus Finniella inopinata.
